Putrescine biosynthesis II

Organism: Vigna radiata
Source: Plant Reactome R-VRA-1119304; GO: obsolete putrescine biosynthetic process from arginine (GO:0033388)

Inferred computationally, by protein orthology, from the curated rice pathway; names of forms and residue numbers follow that pathway's proteins.

Part of: Amine and polyamine biosynthesis

Steps (the source gives no order):

Step 1. Arginine decarboxylase
L-Arg -> CO2 + AGM
Takes place in: cytosol
Catalyst: LOC106762130, arginine decarboxylase activity (EC 4.1.1.19)
Where:
  L-Arg = L-argininium(1+)
  AGM = agmatinium(2+)

Step 2. N-carbamoylputrescine amidase
N-Carbamoylputrescine + H2O -> Putrescine + CO2 + NH3
Takes place in: cytosol
Catalyst: LOC106780592, N-carbamoylputrescine amidase activity (EC 3.5.1.53)
Where:
  Putrescine = 1,4-butanediammonium
Leads on, in another pathway, to: Spermidine synthase (in Spermidine biosynthesis)

Participating genes (2): LOC106762130, LOC106780592